MapMan bin: Amino acid metabolism > biosynthesis > shikimate family
Species: Allium sativum
Database: MapMan bin assignment (PLAZA 5.0)
Identifier: 4.1.5
Parent bin: Amino acid metabolism > biosynthesis
Child terms with annotated genes: Amino acid metabolism > biosynthesis > shikimate family > shikimate pathway (18); Amino acid metabolism > biosynthesis > shikimate family > phenylalanine and tyrosine (21); Amino acid metabolism > biosynthesis > shikimate family > tryptophan (19)

Amino acid metabolism > biosynthesis > shikimate family > shikimate pathway (18):
- Asa1G01351
- Asa2G04757
- Asa2G00673
- Asa1G02413
- Asa4G04997
- Asa1G01345
- Asa6G04449
- Asa6G03794
- Asa2G04756
- Asa1G02158
- Asa2G00672
- Asa5G01739
- Asa5G04528
- Asa8G02328
- Asa6G06202
- Asa6G01091
- Asa5G04526
- Asa6G02256

Amino acid metabolism > biosynthesis > shikimate family > phenylalanine and tyrosine (21):
Asa6G01190 Asa4G06270 Asa2G01563 Asa2G05171 Asa0G01710 Asa3G00816 Asa1G00825 Asa2G00850 Asa1G00824 Asa3G04193 Asa5G02563 Asa2G05174 Asa2G04157 Asa7G02973 Asa5G02577 Asa5G04901 Asa3G04192 Asa6G01191 Asa7G05361 Asa3G03019 Asa2G03634

Amino acid metabolism > biosynthesis > shikimate family > tryptophan (19):
- Asa0G01742
- Asa6G05928
- Asa6G00923
- Asa7G05972
- Asa2G06970
- Asa7G03630
- Asa3G00352
- Asa4G03460
- Asa3G00828
- Asa2G06969
- Asa2G00728
- Asa5G04576
- Asa2G06466
- Asa0G05290
- Asa1G00021
- Asa0G04509
- Asa2G03925
- Asa8G00220
- Asa2G00131
